Peptidoglycan biosynthesis - Dietzia psychralcaliphila
KEGG pathway dpc00550
Organism: Dietzia psychralcaliphila (Prokaryotes > Bacteria > Actinomycetota > Dietzia)
Derived from the reference map by orthology, which does not show that the pathway is active here.
Class: Metabolism > Glycan biosynthesis and metabolism

Reactions:
UDP-N-acetyl-alpha-D-glucosamine => UDP-N-acetyl-3-(1-carboxyvinyl)-D-glucosamine. Phosphoenolpyruvate + UDP-N-acetyl-alpha-D-glucosamine <=> UDP-N-acetyl-3-(1-carboxyvinyl)-D-glucosamine + Orthophosphate (R00660, EC 2.5.1.7). Catalysed by UDP-N-acetylglucosamine 1-carboxyvinyltransferase: A6048_03805.
UDP-N-acetyl-3-(1-carboxyvinyl)-D-glucosamine => UDP-N-acetylmuramate. UDP-N-acetylmuramate + NAD+ <=> UDP-N-acetyl-3-(1-carboxyvinyl)-D-glucosamine + NADH + H+ (R03191, EC 1.3.1.98). Catalysed by UDP-N-acetylmuramate dehydrogenase: murB (A6048_14445).
UDP-N-acetylmuramate => UDP-N-acetylmuramoyl-L-alanine. ATP + UDP-N-acetylmuramate + L-Alanine <=> ADP + Orthophosphate + UDP-N-acetylmuramoyl-L-alanine (R03193, EC 6.3.2.8). Catalysed by UDP-N-acetylmuramate--alanine ligase: A6048_06385.
UDP-N-acetylmuramoyl-L-alanine => UDP-N-acetylmuramoyl-L-alanyl-D-glutamate. ATP + UDP-N-acetylmuramoyl-L-alanine + D-Glutamate <=> ADP + Orthophosphate + UDP-N-acetylmuramoyl-L-alanyl-D-glutamate (R02783, EC 6.3.2.9). Catalysed by UDP-N-acetylmuramoylalanine--D-glutamate ligase: murD (A6048_06370).
UDP-N-acetylmuramoyl-L-alanyl-gamma-D-glutamyl-L-lysine + D-Alanyl-D-alanine => UDPMurNAc(oyl-L-Ala-D-gamma-Glu-L-Lys-D-Ala-D-Ala). ATP + UDP-N-acetylmuramoyl-L-alanyl-gamma-D-glutamyl-L-lysine + D-Alanyl-D-alanine <=> ADP + Orthophosphate + UDPMurNAc(oyl-L-Ala-D-gamma-Glu-L-Lys-D-Ala-D-Ala) (R04573, EC 6.3.2.10). Catalysed by UDP-N-acetylmuramoyl-tripeptide--D-alanyl-D-alanine ligase: A6048_06360.
UDPMurNAc(oyl-L-Ala-D-gamma-Glu-L-Lys-D-Ala-D-Ala) + di-trans,poly-cis-Undecaprenyl phosphate => MurAc(oyl-L-Ala-D-gamma-Glu-L-Lys-D-Ala-D-Ala)-diphospho-undecaprenol. UDPMurNAc(oyl-L-Ala-D-gamma-Glu-L-Lys-D-Ala-D-Ala) + di-trans,poly-cis-Undecaprenyl phosphate <=> UMP + MurAc(oyl-L-Ala-D-gamma-Glu-L-Lys-D-Ala-D-Ala)-diphospho-undecaprenol (R05629, EC 2.7.8.13). Catalysed by phospho-N-acetylmuramoyl-pentapeptide-transferase: A6048_06365.
MurAc(oyl-L-Ala-D-gamma-Glu-L-Lys-D-Ala-D-Ala)-diphospho-undecaprenol => Undecaprenyl-diphospho-N-acetylmuramoyl-(N-acetylglucosamine)-L-alanyl-gamma-D-glutamyl-L-lysyl-D-alanyl-D-alanine. MurAc(oyl-L-Ala-D-gamma-Glu-L-Lys-D-Ala-D-Ala)-diphospho-undecaprenol + UDP-N-acetyl-alpha-D-glucosamine <=> Undecaprenyl-diphospho-N-acetylmuramoyl-(N-acetylglucosamine)-L-alanyl-gamma-D-glutamyl-L-lysyl-D-alanyl-D-alanine + UDP (R05662, EC 2.4.1.227). Catalysed by UDP-N-acetylglucosamine--N-acetylmuramyl-(pentapeptide) pyrophosphoryl-undecaprenol N-acetylglucosamine transferase: A6048_06380.
Undecaprenyl-diphospho-N-acetylmuramoyl-(N-acetylglucosamine)-L-alanyl-gamma-D-glutamyl-L-lysyl-D-alanyl-D-alanine => Undecaprenyl-diphospho-N-acetylmuramoyl-(N-acetylglucosamine)-L-alanyl-D-isoglutaminyl-L-lysyl-D-alanyl-D-alanine. ATP + Undecaprenyl-diphospho-N-acetylmuramoyl-(N-acetylglucosamine)-L-alanyl-gamma-D-glutamyl-L-lysyl-D-alanyl-D-alanine + Ammonia <=> ADP + Orthophosphate + Undecaprenyl-diphospho-N-acetylmuramoyl-(N-acetylglucosamine)-L-alanyl-D-isoglutaminyl-L-lysyl-D-alanyl-D-alanine (R05030, EC 6.3.5.13). Catalysed by lipid II isoglutaminyl synthase (glutamine-hydrolysing): A6048_01955; lipid II isoglutaminyl synthase (glutamine-hydrolysing): A6048_01960.
UDP-N-acetylmuramoyl-L-alanyl-D-glutamate => UDP-N-acetylmuramoyl-L-alanyl-gamma-D-glutamyl-meso-2,6-diaminopimelate. ATP + UDP-N-acetylmuramoyl-L-alanyl-D-glutamate + meso-2,6-Diaminoheptanedioate <=> ADP + Orthophosphate + UDP-N-acetylmuramoyl-L-alanyl-gamma-D-glutamyl-meso-2,6-diaminopimelate (R02788, EC 6.3.2.13). Catalysed by UDP-N-acetylmuramoyl-L-alanyl-D-glutamate--2,6-diaminopimelate ligase: A6048_06355.
UDP-N-acetylmuramoyl-L-alanyl-gamma-D-glutamyl-meso-2,6-diaminopimelate + D-Alanyl-D-alanine => UDP-N-acetylmuramoyl-L-alanyl-D-glutamyl-6-carboxy-L-lysyl-D-alanyl-D-alanine. ATP + UDP-N-acetylmuramoyl-L-alanyl-gamma-D-glutamyl-meso-2,6-diaminopimelate + D-Alanyl-D-alanine <=> ADP + Orthophosphate + UDP-N-acetylmuramoyl-L-alanyl-D-glutamyl-6-carboxy-L-lysyl-D-alanyl-D-alanine (R04617, EC 6.3.2.10). Catalysed by UDP-N-acetylmuramoyl-tripeptide--D-alanyl-D-alanine ligase: A6048_06360.
UDP-N-acetylmuramoyl-L-alanyl-D-glutamyl-6-carboxy-L-lysyl-D-alanyl-D-alanine + di-trans,poly-cis-Undecaprenyl phosphate => Undecaprenyl-diphospho-N-acetylmuramoyl-L-alanyl-D-glutamyl-meso-2,6-diaminopimeloyl-D-alanyl-D-alanine. UDP-N-acetylmuramoyl-L-alanyl-D-glutamyl-6-carboxy-L-lysyl-D-alanyl-D-alanine + di-trans,poly-cis-Undecaprenyl phosphate <=> UMP + Undecaprenyl-diphospho-N-acetylmuramoyl-L-alanyl-D-glutamyl-meso-2,6-diaminopimeloyl-D-alanyl-D-alanine (R05630, EC 2.7.8.13). Catalysed by phospho-N-acetylmuramoyl-pentapeptide-transferase: A6048_06365.
Undecaprenyl-diphospho-N-acetylmuramoyl-L-alanyl-D-glutamyl-meso-2,6-diaminopimeloyl-D-alanyl-D-alanine => Undecaprenyl-diphospho-N-acetylmuramoyl-(N-acetylglucosamine)-L-alanyl-D-glutamyl-meso-2,6-diaminopimeloyl-D-alanyl-D-alanine. Undecaprenyl-diphospho-N-acetylmuramoyl-L-alanyl-D-glutamyl-meso-2,6-diaminopimeloyl-D-alanyl-D-alanine + UDP-N-acetyl-alpha-D-glucosamine <=> Undecaprenyl-diphospho-N-acetylmuramoyl-(N-acetylglucosamine)-L-alanyl-D-glutamyl-meso-2,6-diaminopimeloyl-D-alanyl-D-alanine + UDP (R05032, EC 2.4.1.227). Catalysed by UDP-N-acetylglucosamine--N-acetylmuramyl-(pentapeptide) pyrophosphoryl-undecaprenol N-acetylglucosamine transferase: A6048_06380.
UDP-N-acetyl-3-(1-carboxyvinyl)-D-glucosamine => UDP-N-acetylmuramate. UDP-N-acetylmuramate + NADP+ <=> UDP-N-acetyl-3-(1-carboxyvinyl)-D-glucosamine + NADPH + H+ (R03192, EC 1.3.1.98). Catalysed by UDP-N-acetylmuramate dehydrogenase: murB.
D-Alanine <=> D-Alanyl-D-alanine. ATP + 2 D-Alanine <=> ADP + Orthophosphate + D-Alanyl-D-alanine (R01150, EC 6.3.2.4). Catalysed by D-alanine-D-alanine ligase: A6048_09520.
trans,trans-Farnesyl diphosphate => di-trans,poly-cis-Undecaprenyl diphosphate. trans,trans-Farnesyl diphosphate + 8 Isopentenyl diphosphate <=> di-trans,poly-cis-Undecaprenyl diphosphate + 8 Diphosphate (R06447, EC 2.5.1.31). Catalysed by undecaprenyl diphosphate synthase: A6048_05830.
di-trans,poly-cis-Undecaprenyl diphosphate => di-trans,poly-cis-Undecaprenyl phosphate. di-trans,poly-cis-Undecaprenyl diphosphate + H2O <=> di-trans,poly-cis-Undecaprenyl phosphate + Orthophosphate (R05627, EC 3.6.1.27). Catalysed by undecaprenyl-diphosphatase: A6048_08220.

Other genes on the map:
A6048_00175: cell division protein FtsW [K03588; EC 2.4.99.28]
A6048_06375: cell division protein FtsW [K03588; EC 2.4.99.28]
A6048_06350: cell division protein FtsI [K03587; EC 3.4.16.4]
A6048_00170: penicillin-binding protein [K05364]
A6048_04430: penicillin-binding protein [K07258; EC 3.4.16.4]
A6048_02665: D-alanyl-D-alanine carboxypeptidase [K07259; EC 3.4.16.4, 3.4.21.-]
